Bradi4g33750 targets
Brachypodium distachyon, PlantRegMap

Method: promoter motif matches that lie in conserved elements or pass the FunTFBS conservation filter

Targets with a functional binding site (FunTFBS) (30):
Bradi3g54582, Bradi5g21430, Bradi1g29097, Bradi1g30270, Bradi5g16055, Bradi4g27210, Bradi5g20270, Bradi3g40600, Bradi5g12840, Bradi1g30273, Bradi3g58990, Bradi2g23300, Bradi2g22187, Bradi3g39530, Bradi1g29431, Bradi4g05965, Bradi1g51320, Bradi3g50010, Bradi4g29212, Bradi1g34327, Bradi1g58997, Bradi1g50610, Bradi3g58060, Bradi3g34420, Bradi5g09041,
Bradi1g22340, Bradi2g59830, Bradi1g23140, Bradi5g17520, Bradi3g39891

Targets with a motif in a conserved element (52):
Bradi1g46652, Bradi1g04840, Bradi5g03610, Bradi2g01900, Bradi5g09402, Bradi2g45260, Bradi1g37642, Bradi1g75010, Bradi3g02817, Bradi1g70252, Bradi1g05764, Bradi3g38250, Bradi3g32120, Bradi2g62030, Bradi5g27720, Bradi1g63083, Bradi1g00800, Bradi5g05140, Bradi1g37420, Bradi5g01205, Bradi1g17980, Bradi1g17350, Bradi4g01935, Bradi2g46716, Bradi3g27046,
Bradi2g52690, Bradi2g41817, Bradi3g57840, Bradi1g37692, Bradi2g00697, Bradi4g42173, Bradi3g49650, Bradi1g51350, Bradi2g36290, Bradi4g42500, Bradi3g14350, Bradi2g42840, Bradi2g25111, Bradi4g07945, Bradi4g11094, Bradi1g74320, Bradi2g03106, Bradi2g47260, Bradi1g71500, Bradi3g08127, Bradi1g02290, Bradi1g57453, Bradi4g20962, Bradi4g29243, Bradi1g17970,
Bradi3g08460, Bradi4g08520
